Alanine, aspartate and glutamate metabolism in unclassified Erysipelotrichaceae (metagenomic species pangenome msp_0231)
Subsystem of Gut microbiome atlas model msp_0231, a genome-scale metabolic model of unclassified Erysipelotrichaceae (metagenomic species pangenome msp_0231). It holds 15 reactions.
The model file names no subsystems; reactions are grouped by the subsystem or pathway that their identifiers have in BiGG, VMH, KEGG or MetaCyc, so a group may be only a fragment of its pathway.

reaction | equation | compartment | EC | gene rule | PMID
rxn00184: L-Glutamate:NADP+ oxidoreductase (deaminating) | NADPH + NH3 + 2-Oxoglutarate + H+ => H2O + NADP + L-Glutamate | cytosol | 1.4.1.3, 1.4.1.4 | - | -
rxn00187: L-Glutamate:ammonia ligase (ADP-forming) | ATP + NH3 + L-Glutamate => ADP + Phosphate + L-Glutamine + H+ | cytosol | 6.3.1.2 | - | -
rxn00085: L-Glutamate:NADP+ oxidoreductase (transaminating) | NADPH + 2-Oxoglutarate + L-Glutamine + H+ => NADP + 2 L-Glutamate | cytosol | 1.4.1.13 | - | -
rxn00260: L-Aspartate:2-oxoglutarate aminotransferase | 2-Oxoglutarate + L-Aspartate <=> L-Glutamate + Oxaloacetate | cytosol | 2.6.1.1 | - | -
rxn01204: 4-Aminobutanoate:2-oxoglutarate aminotransferase | 2-Oxoglutarate + GABA <=> L-Glutamate + 4-Oxobutanoate | cytosol | 2.6.1.19 | - | -
rxn00189: L-Glutamine amidohydrolase | H2O + L-Glutamine => NH3 + L-Glutamate | cytosol | 3.5.1.2, 3.5.1.38, 6.3.5.5 | - | -
rxn00416: L-aspartate:L-glutamine amido-ligase (AMP-forming) | H2O + ATP + L-Aspartate + L-Glutamine => PPi + AMP + L-Glutamate + L-Asparagine | cytosol | 6.3.5.4 | - | -
rxn00342: L-Asparagine amidohydrolase | H2O + L-Asparagine => NH3 + L-Aspartate | cytosol | 3.5.1.1, 3.5.1.38 | - | -
rxn00262: L-Aspartic acid:oxygen oxidoreductase (deaminating) | H2O + O2 + L-Aspartate => NH3 + H2O2 + Oxaloacetate | cytosol | 1.4.3.2, 1.4.3.16 | - | -
rxn00340: L-Aspartate:ammonia ligase (AMP-forming) | ATP + NH3 + L-Aspartate => PPi + AMP + L-Asparagine | cytosol | 6.3.1.1 | - | -
rxn00347: L-Aspartate ammonia-lyase | L-Aspartate => NH3 + Fumarate | cytosol | 3.5.1.38, 4.3.1.1 | - | -
rxn01434: L-Citrulline:L-aspartate ligase (AMP-forming) | ATP + L-Aspartate + Citrulline <=> PPi + AMP + L-Argininosuccinate | cytosol | 6.3.4.5 | - | -
rxn00802: N-(L-Argininosuccinate) arginie-lyase | L-Argininosuccinate => L-Arginine + Fumarate | cytosol | 4.3.2.1 | - | -
rxn00555: L-Glutamine:D-fructose-6-phosphate aminotransferase (hexose | L-Glutamine + D-fructose-6-phosphate => L-Glutamate + D-Glucosamine phosphate | cytosol | 2.6.1.16 | - | -
rxn00272: L-Alanine:glyoxylate aminotransferase | L-Alanine + Glyoxalate <=> Pyruvate + Glycine | cytosol | 2.6.1.44 | - | -